Tetrahydrofolate biosynthesis in Roseibium album

Class: Cofactor biosynthesis. Proteins placed by automatic annotation (unreviewed entries).

Sub-pathway: 7,8-dihydrofolate from 2-amino-4-hydroxy-6-hydroxymethyl-7,8-dihydropteridine diphosphate and 4-aminobenzoate
Step 1 of 2: dihydropteroate synthase (EC 2.5.1.15). Genes: folP_1 (LA5096_00910, A0A0M6Z7E6)
  (7,8-dihydropterin-6-yl)methyl diphosphate + 4-aminobenzoate = 7,8-dihydropteroate + diphosphate [RHEA:19949]
Step 2 of 2: tetrahydrofolate synthase (EC 6.3.2.17). Genes: fgs (LA5096_01370, A0A0M7ACZ6)
  (6S)-5,6,7,8-tetrahydrofolyl-(gamma-L-Glu)(n) + L-glutamate + ATP = (6S)-5,6,7,8-tetrahydrofolyl-(gamma-L-Glu)(n+1) + ADP + phosphate + H(+) [RHEA:10580]

Sub-pathway: 5,6,7,8-tetrahydrofolate from 7,8-dihydrofolate
Step 1 of 1: dihydrofolate reductase (EC 1.5.1.3). Genes: dhfrIII (LA5096_04813, A0A0M7ANG5)
  (6S)-5,6,7,8-tetrahydrofolate + NADP(+) = 7,8-dihydrofolate + NADPH + H(+) [RHEA:15009]

Not placed at a step:
Other members. Genes: folK (LA5096_00909, A0A0M6ZT97)
